One subsystem of Gut microbiome atlas model msp_1400, a genome-scale metabolic model of unclassified Catabacter (metagenomic species pangenome msp_1400): 130 reactions.
The model file names no subsystems; reactions are grouped by the subsystem or pathway that their identifiers have in BiGG, VMH, KEGG or MetaCyc, so a group may be only a fragment of its pathway.

- Cl- [boundary] <=> Cl- [cytosol]. t_Cl, no gene assigned.
- Sulfate [boundary] <=> Sulfate [cytosol]. t_Sulfate, no gene assigned.
- Cu2+ [boundary] <=> Cu2+ [cytosol]. t_Cu2+, no gene assigned.
- Mg [boundary] <=> Mg [cytosol]. t_Mg, no gene assigned.
- Ca2+ [boundary] <=> Ca2+ [cytosol]. t_Ca2+, no gene assigned.
- NH3 [boundary] <=> NH3 [cytosol]. t_NH3, no gene assigned.
- H2O [boundary] <=> H2O [cytosol]. t_H2O, no gene assigned.
- Biomass [boundary] <=> Biomass [cytosol]. t_Biomass, no gene assigned.
- Butyrate [boundary] <=> Butyrate [cytosol]. t_Butyrate, no gene assigned.
- Ethanol [boundary] <=> Ethanol [cytosol]. t_Ethanol, no gene assigned.
- Formate [boundary] <=> Formate [cytosol]. t_Formate, no gene assigned.
- H2 [boundary] <=> H2 [cytosol]. t_H2, no gene assigned.
- Phosphate [boundary] <=> Phosphate [cytosol]. t_Phosphate, no gene assigned.
- Propionate [boundary] <=> Propionate [cytosol]. t_Propionate, no gene assigned.
- O2 [boundary] <=> O2 [cytosol]. t_O2, no gene assigned.
- D-Glucose [boundary] <=> D-Glucose [cytosol]. t_D-Glucose, no gene assigned.
- CO2 [boundary] <=> CO2 [cytosol]. t_CO2, no gene assigned.
- Acetate [boundary] <=> Acetate [cytosol]. t_Acetate, no gene assigned.
- H2S [boundary] <=> H2S [cytosol]. t_H2S, no gene assigned.
- Fe2+ [boundary] <=> Fe2+ [cytosol]. t_Fe2, no gene assigned.
- fe3 [boundary] <=> fe3 [cytosol]. t_fe3, no gene assigned.
- Acetaldehyde [boundary] <=> Acetaldehyde [cytosol]. t_Acetaldehyde, no gene assigned.
- Adenosine [boundary] <=> Adenosine [cytosol]. t_Adenosine, no gene assigned.
- AMP [boundary] <=> AMP [cytosol]. t_AMP, no gene assigned.
- Amylotriose [boundary] <=> Amylotriose [cytosol]. t_Amylotriose, no gene assigned.
- BIOT [boundary] <=> BIOT [cytosol]. t_BIOT, no gene assigned.
- Choline [boundary] <=> Choline [cytosol]. t_Choline, no gene assigned.
- Cytidine [boundary] <=> Cytidine [cytosol]. t_Cytidine, no gene assigned.
- D-Alanine [boundary] <=> D-Alanine [cytosol]. t_DAlanine, no gene assigned.
- Deoxyadenosine [boundary] <=> Deoxyadenosine [cytosol]. t_Deoxyadenosine, no gene assigned.
- Deoxyguanosine [boundary] <=> Deoxyguanosine [cytosol]. t_Deoxyguanosine, no gene assigned.
- Deoxyinosine [boundary] <=> Deoxyinosine [cytosol]. t_Deoxyinosine, no gene assigned.
- Deoxyuridine [boundary] <=> Deoxyuridine [cytosol]. t_Deoxyuridine, no gene assigned.
- D-Ribose [boundary] <=> D-Ribose [cytosol]. t_DRibose, no gene assigned.
- D-Serine [boundary] <=> D-Serine [cytosol]. t_DSerine, no gene assigned.
- Glycerol [boundary] <=> Glycerol [cytosol]. t_Glycerol, no gene assigned.
- GSH [boundary] <=> GSH [cytosol]. t_GSH, no gene assigned.
- Guanine [boundary] <=> Guanine [cytosol]. t_Guanine, no gene assigned.
- H2S2O3 [boundary] <=> H2S2O3 [cytosol]. t_H2S2O3, no gene assigned.
- Heme [boundary] <=> Heme [cytosol]. t_Heme, no gene assigned.
- Homocysteine [boundary] <=> Homocysteine [cytosol]. t_Homocysteine, no gene assigned.
- HYXN [boundary] <=> HYXN [cytosol]. t_HYXN, no gene assigned.
- Inosine [boundary] <=> Inosine [cytosol]. t_Inosine, no gene assigned.
- LACT [boundary] <=> LACT [cytosol]. t_LACT, no gene assigned.
- L-Alanine [boundary] <=> L-Alanine [cytosol]. t_LAlanine, no gene assigned.
- L-Arabinose [boundary] <=> L-Arabinose [cytosol]. t_LArabinose, no gene assigned.
- L-Arginine [boundary] <=> L-Arginine [cytosol]. t_LArginine, no gene assigned.
- L-Asparagine [boundary] <=> L-Asparagine [cytosol]. t_LAsparagine, no gene assigned.
- L-Aspartate [boundary] <=> L-Aspartate [cytosol]. t_LAspartate, no gene assigned.
- L-Cysteine [boundary] <=> L-Cysteine [cytosol]. t_LCysteine, no gene assigned.
- L-Glutamate [boundary] <=> L-Glutamate [cytosol]. t_LGlutamate, no gene assigned.
- L-Glutamine [boundary] <=> L-Glutamine [cytosol]. t_LGlutamine, no gene assigned.
- L-Histidine [boundary] <=> L-Histidine [cytosol]. t_LHistidine, no gene assigned.
- L-Inositol [boundary] <=> L-Inositol [cytosol]. t_LInositol, no gene assigned.
- L-Isoleucine [boundary] <=> L-Isoleucine [cytosol]. t_LIsoleucine, no gene assigned.
- L-Leucine [boundary] <=> L-Leucine [cytosol]. t_LLeucine, no gene assigned.
- L-Lysine [boundary] <=> L-Lysine [cytosol]. t_LLysine, no gene assigned.
- L-Methionine [boundary] <=> L-Methionine [cytosol]. t_LMethionine, no gene assigned.
- L-Phenylalanine [boundary] <=> L-Phenylalanine [cytosol]. t_LPhenylalanine, no gene assigned.
- L-Threonine [boundary] <=> L-Threonine [cytosol]. t_LThreonine, no gene assigned.
- L-Tryptophan [boundary] <=> L-Tryptophan [cytosol]. t_LTryptophan, no gene assigned.
- L-Tyrosine [boundary] <=> L-Tyrosine [cytosol]. t_LTyrosine, no gene assigned.
- L-Valine [boundary] <=> L-Valine [cytosol]. t_LValine, no gene assigned.
- Maltose [boundary] <=> Maltose [cytosol]. t_Maltose, no gene assigned.
- Niacin [boundary] <=> Niacin [cytosol]. t_Niacin, no gene assigned.
- Ornithine [boundary] <=> Ornithine [cytosol]. t_Ornithine, no gene assigned.
- PPi [boundary] <=> PPi [cytosol]. t_PPi, no gene assigned.
- XAN [boundary] <=> XAN [cytosol]. t_XAN, no gene assigned.
- 5'-Deoxyadenosine [boundary] <=> 5'-Deoxyadenosine [cytosol]. t_5Deoxyadenosine, no gene assigned.
- Acetoacetate [boundary] <=> Acetoacetate [cytosol]. t_Acetoacetate, no gene assigned.
- Citrate [boundary] <=> Citrate [cytosol]. t_Citrate, no gene assigned.
- Cys-Gly [boundary] <=> Cys-Gly [cytosol]. t_CysGly, no gene assigned.
- Glycine [boundary] <=> Glycine [cytosol]. t_Glycine, no gene assigned.
- L-Proline [boundary] <=> L-Proline [cytosol]. t_LProline, no gene assigned.
- Maltohexaose [boundary] <=> Maltohexaose [cytosol]. t_Maltohexaose, no gene assigned.
- Methanol [boundary] <=> Methanol [cytosol]. t_Methanol, no gene assigned.
- Putrescine [boundary] <=> Putrescine [cytosol]. t_Putrescine, no gene assigned.
- Pyridoxal [boundary] <=> Pyridoxal [cytosol]. t_Pyridoxal, no gene assigned.
- Riboflavin [boundary] <=> Riboflavin [cytosol]. t_Riboflavin, no gene assigned.
- Spermidine [boundary] <=> Spermidine [cytosol]. t_Spermidine, no gene assigned.
- Sucrose [boundary] <=> Sucrose [cytosol]. t_Sucrose, no gene assigned.
- Thiamin [boundary] <=> Thiamin [cytosol]. t_Thiamin, no gene assigned.
- Uracil [boundary] <=> Uracil [cytosol]. t_Uracil, no gene assigned.
- Uridine [boundary] <=> Uridine [cytosol]. t_Uridine, no gene assigned.
- Mn2+ [boundary] <=> Mn2+ [cytosol]. t_Mn2+, no gene assigned.
- Fumarate [boundary] <=> Fumarate [cytosol]. t_Fumarate, no gene assigned.
- Oxidized glutathione [boundary] <=> Oxidized glutathione [cytosol]. t_Oxidized glutathione, no gene assigned.
- Adenine [boundary] <=> Adenine [cytosol]. t_Adenine, no gene assigned.
- Nicotinamide [boundary] <=> Nicotinamide [cytosol]. t_Nicotinamide, no gene assigned.
- 4-Hydroxybenzoate [boundary] <=> 4-Hydroxybenzoate [cytosol]. t_4-Hydroxybenzoate, no gene assigned.
- Co2+ [boundary] <=> Co2+ [cytosol]. t_Co2+, no gene assigned.
- D-Glutamate [boundary] <=> D-Glutamate [cytosol]. t_D-Glutamate, no gene assigned.
- Chorismate [boundary] <=> Chorismate [cytosol]. t_Chorismate, no gene assigned.
- Folate [boundary] <=> Folate [cytosol]. t_Folate, no gene assigned.
- Siroheme [boundary] <=> Siroheme [cytosol]. t_Siroheme, no gene assigned.
- Menaquinone 7 [boundary] <=> Menaquinone 7 [cytosol]. t_Menaquinone 7, no gene assigned.
- NADH [cytosol] + 5 H+ [cytosol] + Menaquinone 7 [cytosol] => NAD [cytosol] + mql7 [cytosol] + 4 H+ [extracellularC]. NADH dehydrogenase (menaquinone-7 & 4 protons) (EC 1.6.5.3), no gene assigned.
- NADH [cytosol] + 3 H+ [cytosol] + Menaquinone 7 [cytosol] => NAD [cytosol] + mql7 [cytosol] + 2 H+ [extracellularC]. NADH dehydrogenase (Menaquinone 7 & 2 protons), no gene assigned.
- 2-Demethylmenaquinone 8 [boundary] <=> 2-Demethylmenaquinone 8 [cytosol]. t_2-Demethylmenaquinone 8, no gene assigned.
- NADH [cytosol] + 2-Demethylmenaquinone 8 [cytosol] + H+ [extracellularC] => NAD [cytosol] + 2-Demethylmenaquinol 8 [cytosol]. NADH dehydrogenase (demethylmenaquinone-8 & 3 protons) (periplasm) (EC 1.6.5.3), no gene assigned.
- NADH [cytosol] + 3.8 H+ [cytosol] + 2-Demethylmenaquinone 8 [cytosol] => NAD [cytosol] + 2-Demethylmenaquinol 8 [cytosol] + 2.8 H+ [extracellularC]. NADH dehydrogenase (demethylmenaquinone-8 & 2.8 protons) (EC 1.6.5.3), no gene assigned.
- Menaquinone 8 [boundary] <=> Menaquinone 8 [cytosol]. t_Menaquinone 8, no gene assigned.
- NADH [cytosol] + 4 H+ [cytosol] + Menaquinone 8 [cytosol] => NAD [cytosol] + Menaquinol 8 [cytosol] + 3 H+ [extracellularC]. NADH dehydrogenase (menaquinone-8 & 3 protons) (periplasm) (EC 1.6.5.3), no gene assigned.
- NADH [cytosol] + 3 H+ [cytosol] + Menaquinone 8 [cytosol] => NAD [cytosol] + Menaquinol 8 [cytosol] + 2 H+ [extracellularC]. NADH dehydrogenase (menaquinone-8 & 2 protons) (EC 1.6.5.3), no gene assigned.
- Ubiquinone-8 [boundary] <=> Ubiquinone-8 [cytosol]. t_Ubiquinone-8, no gene assigned.
- 2-Oxobutyrate [boundary] <=> 2-Oxobutyrate [cytosol]. t_2-Oxobutyrate, no gene assigned.
- 3MOP [boundary] <=> 3MOP [cytosol]. t_3MOP, no gene assigned.
- Glycerol-3-phosphate [boundary] <=> Glycerol-3-phosphate [cytosol]. t_Glycerol-3-phosphate, no gene assigned.
- H+ [boundary] <=> H+ [cytosol]. t_H+, no gene assigned.
- Nicotinamide ribonucleotide [boundary] <=> Nicotinamide ribonucleotide [cytosol]. t_Nicotinamide ribonucleotide, no gene assigned.
- PAN [boundary] <=> PAN [cytosol]. t_PAN, no gene assigned.
- Pyridoxal phosphate [boundary] <=> Pyridoxal phosphate [cytosol]. t_Pyridoxal phosphate, no gene assigned.
- Zn2+ [boundary] <=> Zn2+ [cytosol]. t_Zn2+, no gene assigned.
- 1,2-Diacyl-sn-glycerol dioctadecanoyl [boundary] <=> 1,2-Diacyl-sn-glycerol dioctadecanoyl [cytosol]. t_1,2-Diacyl-sn-glycerol dioctadecanoyl, no gene assigned.
- meso-2,6-Diaminopimelate [boundary] <=> meso-2,6-Diaminopimelate [cytosol]. t_meso-2,6-Diaminopimelate, no gene assigned.
- L-Serine [boundary] <=> L-Serine [cytosol]. t_L-Serine, no gene assigned.
- D-Fructose [boundary] <=> D-Fructose [cytosol]. t_D-Fructose, no gene assigned.
- beta D-Galactose [boundary] <=> beta D-Galactose [cytosol]. t_beta D-Galactose, no gene assigned.
- L-Fucose [boundary] <=> L-Fucose [cytosol]. t_L-Fucose, no gene assigned.
- Starch [boundary] <=> Starch [cytosol]. t_Starch, no gene assigned.
- octanoate [boundary] <=> octanoate [cytosol]. t_octanoate, no gene assigned.
- Amylose [boundary] <=> Amylose [cytosol]. t_Amylose, no gene assigned.
- Isovaleric acid [boundary] <=> Isovaleric acid [cytosol]. t_Isovaleric_acid, no gene assigned.
- H2O2 [boundary] <=> H2O2 [cytosol]. t_H2O2, no gene assigned.
- NADH [cytosol] + 4 H+ [cytosol] + Ubiquinone-8 [cytosol] => NAD [cytosol] + Ubiquinol-8 [cytosol] + 3 H+ [extracellularC]. NADH dehydrogenase (ubiquinone-8 & 3 protons) (periplasm) (EC 1.6.5.3), no gene assigned.
- QH2 [cytosol] => Q [cytosol] + 2 H+ [extracellularC]. NADH:ubiquinone oxidoreductase (EC 1.6.5.3, 1.6.99.3), no gene assigned.
- NADH [cytosol] + 5 H+ [cytosol] + Ubiquinone-8 [cytosol] => NAD [cytosol] + Ubiquinol-8 [cytosol] + 4 H+ [extracellularC]. NADH dehydrogenase (ubiquinone-8 & 4 protons) (EC 1.6.5.3), no gene assigned.
- NADH [cytosol] + 5 H+ [cytosol] + methylmenaquinone 7 [cytosol] => NAD [cytosol] + methymenaquinol 7 [cytosol] + 4 H+ [extracellularC]. NADH dehydrogenase (methylmenaquinone-7 & 4 protons) (EC 1.6.5.3), no gene assigned.
- NADH [cytosol] + 4.5 H+ [cytosol] + Ubiquinone-8 [cytosol] => NAD [cytosol] + Ubiquinol-8 [cytosol] + 3.5 H+ [extracellularC]. NADH dehydrogenase (ubiquinone-8 & 3.5 protons) (EC 1.6.5.3), no gene assigned.
- Sulfite [boundary] <=> Sulfite [cytosol]. t_Sulfite, no gene assigned.

Subsystem: Transport